Aminoacyl-tRNA biosynthesis - Shewanella halotolerans
KEGG pathway shao00970
Organism: Shewanella halotolerans (Prokaryotes > Bacteria > other Gammaproteobacteria > Shewanella)
Derived from the reference map by orthology, which does not show that the pathway is active here.
Only part of this genome's gene assignments is listed here.
Class: Genetic Information Processing > Translation

Reactions:
L-Tyrosine => L-Tyrosyl-tRNA(Tyr). ATP + L-Tyrosine + tRNA(Tyr) <=> AMP + Diphosphate + L-Tyrosyl-tRNA(Tyr) (R02918, EC 6.1.1.1). Catalysed by tyrosyl-tRNA synthetase: tyrS (K0H81_15010).
L-Alanine => L-Alanyl-tRNA. ATP + L-Alanine + tRNA(Ala) <=> AMP + Diphosphate + L-Alanyl-tRNA (R03038, EC 6.1.1.7). Catalysed by alanyl-tRNA synthetase: alaS (K0H81_13970).
L-Arginine => L-Arginyl-tRNA(Arg). ATP + L-Arginine + tRNA(Arg) <=> AMP + Diphosphate + L-Arginyl-tRNA(Arg) (R03646, EC 6.1.1.19). Catalysed by arginyl-tRNA synthetase: argS (K0H81_01975).
L-Asparagine => L-Asparaginyl-tRNA(Asn). ATP + L-Asparagine + tRNA(Asn) <=> AMP + Diphosphate + L-Asparaginyl-tRNA(Asn) (R03648, EC 6.1.1.22). Catalysed by asparaginyl-tRNA synthetase: asnS (K0H81_10235).
L-Cysteine => L-Cysteinyl-tRNA(Cys). ATP + L-Cysteine + tRNA(Cys) <=> AMP + Diphosphate + L-Cysteinyl-tRNA(Cys) (R03650, EC 6.1.1.16). Catalysed by cysteinyl-tRNA synthetase: cysS (K0H81_07070).
L-Glutamine => Glutaminyl-tRNA. ATP + L-Glutamine + tRNA(Gln) <=> AMP + Diphosphate + Glutaminyl-tRNA (R03652, EC 6.1.1.18). Catalysed by glutaminyl-tRNA synthetase: glnS (K0H81_07045).
Glycine => Glycyl-tRNA(Gly). ATP + Glycine + tRNA(Gly) <=> AMP + Diphosphate + Glycyl-tRNA(Gly) (R03654, EC 6.1.1.14). Catalysed by glycyl-tRNA synthetase alpha chain: glyQ (K0H81_00045); glycyl-tRNA synthetase beta chain: glyS (K0H81_00040).
L-Histidine => L-Histidyl-tRNA(His). ATP + L-Histidine + tRNA(His) <=> AMP + Diphosphate + L-Histidyl-tRNA(His) (R03655, EC 6.1.1.21). Catalysed by histidyl-tRNA synthetase: hisS (K0H81_13595).
L-Isoleucine => L-Isoleucyl-tRNA(Ile). ATP + L-Isoleucine + tRNA(Ile) <=> AMP + Diphosphate + L-Isoleucyl-tRNA(Ile) (R03656, EC 6.1.1.5). Catalysed by isoleucyl-tRNA synthetase: ileS (K0H81_14620).
L-Leucine => L-Leucyl-tRNA. ATP + L-Leucine + tRNA(Leu) <=> AMP + Diphosphate + L-Leucyl-tRNA (R03657, EC 6.1.1.4). Catalysed by leucyl-tRNA synthetase: leuS (K0H81_04950).
L-Lysine => L-Lysyl-tRNA. ATP + L-Lysine + tRNA(Lys) <=> AMP + Diphosphate + L-Lysyl-tRNA (R03658, EC 6.1.1.6). Catalysed by lysyl-tRNA synthetase, class II: lysS (K0H81_16010).
L-Methionine => L-Methionyl-tRNA. ATP + L-Methionine + tRNA(Met) <=> AMP + Diphosphate + L-Methionyl-tRNA (R03659, EC 6.1.1.10). Catalysed by methionyl-tRNA synthetase: metG (K0H81_11985).
L-Methionyl-tRNA + 10-Formyltetrahydrofolate <=> Tetrahydrofolate + N-Formylmethionyl-tRNA (R03940, EC 2.1.2.9). Catalysed by methionyl-tRNA formyltransferase: fmt (K0H81_19645).
L-Phenylalanine => L-Phenylalanyl-tRNA(Phe). ATP + L-Phenylalanine + tRNA(Phe) <=> AMP + Diphosphate + L-Phenylalanyl-tRNA(Phe) (R03660, EC 6.1.1.20). Catalysed by phenylalanyl-tRNA synthetase alpha chain: pheS (K0H81_08575); phenylalanyl-tRNA synthetase beta chain: pheT (K0H81_08580).
L-Proline => L-Prolyl-tRNA(Pro). ATP + L-Proline + tRNA(Pro) <=> AMP + Diphosphate + L-Prolyl-tRNA(Pro) (R03661, EC 6.1.1.15). Catalysed by prolyl-tRNA synthetase: K0H81_06630.
L-Serine => L-Seryl-tRNA(Ser). ATP + L-Serine + tRNA(Ser) <=> AMP + Diphosphate + L-Seryl-tRNA(Ser) (R03662, EC 6.1.1.11). Catalysed by seryl-tRNA synthetase: serS (K0H81_09615).
L-Threonine => L-Threonyl-tRNA(Thr). ATP + L-Threonine + tRNA(Thr) <=> AMP + Diphosphate + L-Threonyl-tRNA(Thr) (R03663, EC 6.1.1.3). Catalysed by threonyl-tRNA synthetase: thrS (K0H81_09560).
L-Tryptophan => L-Tryptophanyl-tRNA(Trp). ATP + L-Tryptophan + tRNA(Trp) <=> AMP + Diphosphate + L-Tryptophanyl-tRNA(Trp) (R03664, EC 6.1.1.2). Catalysed by tryptophanyl-tRNA synthetase: trpS (K0H81_01160).
L-Valine => L-Valyl-tRNA(Val). ATP + L-Valine + tRNA(Val) <=> AMP + Diphosphate + L-Valyl-tRNA(Val) (R03665, EC 6.1.1.9). Catalysed by valyl-tRNA synthetase: K0H81_15450.
L-Aspartate => L-Aspartyl-tRNA(Asp). tRNA(Asp) + L-Aspartate + ATP <=> L-Aspartyl-tRNA(Asp) + Diphosphate + AMP (R05577, EC 6.1.1.12). Catalysed by aspartyl-tRNA synthetase: aspS (K0H81_09270).
L-Glutamate => L-Glutamyl-tRNA(Glu). tRNA(Glu) + L-Glutamate + ATP <=> L-Glutamyl-tRNA(Glu) + Diphosphate + AMP (R05578, EC 6.1.1.17). Catalysed by glutamyl-tRNA synthetase: gltX (K0H81_12695).
L-Serine => L-Seryl-tRNA(Sec). ATP + L-Serine + tRNA(Sec) <=> AMP + Diphosphate + L-Seryl-tRNA(Sec) (R08218, EC 6.1.1.11). Catalysed by seryl-tRNA synthetase: serS.

Other genes on the map:
K0H81_13945: tRNA-Arg [K14219]
K0H81_13950: tRNA-Arg [K14219]
K0H81_09345: tRNA-Asn [K14220]
K0H81_09350: tRNA-Asn [K14220]
K0H81_09355: tRNA-Asn [K14220]
K0H81_09365: tRNA-Asn [K14220]
K0H81_07880: tRNA-Ile [K14227]
K0H81_09405: tRNA-Tyr [K14236]
